Organism: Chara braunii
Source: MapMan bin assignment (PLAZA 5.0)

Genes assigned to this bin (1):
- CBR_g39024

MapMan bin: Protein translocation > endoplasmic reticulum > co-translational insertion system > SRP (signal recognition particle) complex > component SRP19
Identifier: 23.3.1.1.1
Parent bin: Protein translocation > endoplasmic reticulum > co-translational insertion system > SRP (signal recognition particle) complex
